Organism: Salvia miltiorrhiza Bunge
Source: RedsageCyc enzyme list, placed on PMN pathways by enzyme name (computationally predicted pathway/genome database)

Reaction steps:
1. ATP + L-methionine + H2O => S-adenosyl-L-methionine + phosphate + diphosphate (EC 2.5.1.6)
   enzyme: methionine adenosyltransferase, encoded by SMIL_00025630, SMIL_00026525, SMIL_00025698, SMIL_00013403, SMIL_00021664, SMIL_00012177

Genes (6): SMIL_00025630, SMIL_00026525, SMIL_00025698, SMIL_00013403, SMIL_00021664, SMIL_00012177

The pathway described above is: S-adenosyl-L-methionine biosynthesis

Identifier: SAM-PWY
Synonyms: S-adenosylmethionine biosynthesis
Pathway class: S-adenosyl-L-methionine Biosynthesis
Part of: L-methionine salvage cycle I (bacteria and plants); L-methionine salvage cycle II (plants)
Linked pathways: L-methionine -> L-methionine biosynthesis I
Evidence in the reference record: experimental

Summary (from the reference record of this pathway):
The biosynthesis of S-adenosylmethionine (SAM), an important methyl donor, is from methionine. The condensation of methionine and ATP results in a positively charged and thus active sulfonium ion in SAM, and consequently the bounded methyl group can be easily transferred to methyl acceptors.
